panAsp_v1 (panAsp-GEM): Glucosinolate biosynthesis
Organism: Aspergillus oryzae
5 reactions and 1 gene.

- 2-oxoglutarate + L-leucine ⇌ L-glutamate + 4-Methyl-2-oxopentanoate in the peroxisome. L-Leucine:2-oxoglutarate aminotransferase (EC 2.6.1.6, 2.6.1.42, 2.6.1.67), encoded by cluster_11166. Added from OtherAsp via addRxnsAndMets()
- 2-oxoglutarate + L-valine ⇌ L-glutamate + (R)-3-methyl-2-oxobutanoate in the peroxisome. L-Valine:2-oxoglutarate aminotransferase (EC 2.6.1.6, 2.6.1.42), encoded by cluster_11166. Added from OtherAsp via addRxnsAndMets()
- 2-oxoglutarate + L-isoleucine ⇌ L-glutamate + (S)-3-Methyl-2-oxopentanoic acid in the peroxisome. L-Isoleucine:2-oxoglutarate aminotransferase (EC 2.6.1.42), encoded by cluster_11166. Added from OtherAsp via addRxnsAndMets()
- L-Amino acid + 2-Oxo-5-methylthiopentanoic acid ⇌ 2-Oxo acid + Homomethionine in the peroxisome. homomethionine:2-oxo-acid aminotransferase (EC 2.6.1.-), encoded by cluster_11166. Added from OtherAsp via addRxnsAndMets()
- L-Amino acid + 2-Oxo-6-methylthiohexanoic acid ⇌ 2-Oxo acid + Dihomomethionine in the peroxisome. dihomomethionine:2-oxo-acid aminotransferase (EC 2.6.1.-), encoded by cluster_11166. Added from OtherAsp via addRxnsAndMets()